Catabolism of benzyl esters into benzoates (areCBA operon) (SMP0646717)

Organism: Haemophilus sputorum CCUG 13788
Category: Metabolite Pathway / Metabolic
Propagated by homology from SMP0290485

Summary
The areCBA operon in Acinetobacter sp. strain ADP1 is activated in response to the presence of aromatic compounds, particularly benzyl acetate, which diffuses into the bacterial cell when its extracellular concentration reaches a threshold level. Upon entry into the cell, benzyl acetate serves as an inducer that triggers the transcriptional activation of the operon through the action of the regulatory protein AreR. AreR, a member of the NtrC/XylR family, binds to specific regulatory sequences located upstream of the promoter region of the areCBA operon, enhancing the RNA polymerase recruitment and initiation of transcription. The operon comprises three genes: areA, areB, and areC. The AreA protein, an esterase, catalyzes the hydrolysis of benzyl acetate, converting it into benzyl alcohol and acetic acid, thereby initiating the degradation process. Subsequently, the alcohol is converted into benzaldehyde by the action of AreB, an alcohol dehydrogenase, which facilitates the oxidation of benzyl alcohol to its corresponding aldehyde. Finally, AreC, a dehydrogenase, further processes benzaldehyde into salicylate, which integrates into the β-ketoadipate pathway for subsequent degradation, allowing the bacteria to utilize these aromatic compounds as carbon sources. This structured sequence of reactions, coupled with AreR's regulatory function, ensures efficient catabolism of benzyl alkanoates, allowing Acinetobacter sp. strain ADP1 to thrive in environments rich in these compounds. The coordinate induction of the areCBA operon through AreR exemplifies a finely tuned mechanism that responds dynamically to environmental cues, ultimately facilitating the bacterium's adaptability and metabolic versatility.

Proteins
Pgi

Genes in the diagram
recA

Compounds and other labels in the diagram
Acetic acid; Benzaldehyde; Benzyl acetate; Benzyl alcohol; Hydrogen Ion; NAD; NADH; Promoter; Water